Pathway: Hormone signaling - Pseudocercospora fijiensis
KEGG pathway pfj04081
Organism: Pseudocercospora fijiensis (Eukaryotes > Fungi > Ascomycetes > Dothideomycetes)
Projected from a reference pathway through KEGG orthologs, so not all of it need apply to this organism.
Class: Environmental Information Processing > Signaling molecules and interaction

Interactions and regulation (reference wiring, genes placed by orthology)
- 3',5'-Cyclic AMP activates MYCFIDRAFT_152751 [PKA]/MYCFIDRAFT_41888 [PKA].
- MYCFIDRAFT_88295 [GNB1] activates MYCFIDRAFT_152688 [RHOA]/MYCFIDRAFT_203405 [RHOA].

Genes
- MYCFIDRAFT_88295: g-protein beta subunit-like protein [K04536]
- MYCFIDRAFT_152751: hypothetical protein [K04345; EC 2.7.11.11]
- MYCFIDRAFT_41888: hypothetical protein [K04345; EC 2.7.11.11]
- MYCFIDRAFT_149799: G-protein coupled receptor alpha subunit [K04630]
- Gpa (MYCFIDRAFT_42624): guanine nucleotide binding protein, alpha subunit [K04630]
- MYCFIDRAFT_12962: hypothetical protein [K14685]
- MYCFIDRAFT_134749: hypothetical protein [K14685]
- MYCFIDRAFT_152688: hypothetical protein [K04513]
- MYCFIDRAFT_203405: hypothetical protein [K04513]
- MYCFIDRAFT_181464: hypothetical protein [K07297]
- MYCFIDRAFT_35624: hypothetical protein [K07297]
- MYCFIDRAFT_49819: hypothetical protein [K07297]
